Lyases: other lyases (EC 4.99) in the metabolic network rhea_BACAN of Bacillus anthracis

- coproporphyrin ferrochelatase: Fe-coproporphyrin III + 2 H(+) <=> Fe(2+) + coproporphyrin III [generic compartment 1]. Genes: BAS1000 or BAS1075. EC 4.99.1.9
